L-valine degradation in Illadopsis cleaveri

Class: Amino-acid degradation. Proteins placed by automatic annotation (unreviewed entries).

Member: 3-hydroxyisobutyryl-CoA hydrolase (EC 3.1.2.4). Genes: Hibch (ILLCLE_R03369, A0A7L1BME5)
  3-hydroxy-2-methylpropanoyl-CoA + H2O = 3-hydroxy-2-methylpropanoate + CoA + H(+) [RHEA:20888]
